# Nitrotoluene degradation - Pseudomonas alvandae SWRI17
KEGG pathway palv00633
Organism: Pseudomonas alvandae SWRI17 (Prokaryotes > Bacteria > other Gammaproteobacteria > Pseudomonas)
Projected from a reference pathway through KEGG orthologs, so not all of it need apply to this organism.
Class: Metabolism > Xenobiotics biodegradation and metabolism

Reactions:
  Trinitrotoluene => 4-Hydroxylamino-2,6-dinitrotoluene. Trinitrotoluene + 2 NADPH + 2 H+ <=> 4-Hydroxylamino-2,6-dinitrotoluene + 2 NADP+ + H2O (R08014, EC 1.-.-.-). Catalysed by N-ethylmaleimide reductase: KSS97_19200, KSS97_14715.
  Trinitrotoluene => 4-Hydroxylamino-2,6-dinitrotoluene. Trinitrotoluene + 2 NADH + 2 H+ <=> 4-Hydroxylamino-2,6-dinitrotoluene + 2 NAD+ + H2O (R08017, EC 1.-.-.-). Catalysed by N-ethylmaleimide reductase: KSS97_19200, KSS97_14715.
  Trinitrotoluene => 2-Hydroxylamino-4,6-dinitrotoluene. Trinitrotoluene + 2 NADH + 2 H+ <=> 2-Hydroxylamino-4,6-dinitrotoluene + 2 NAD+ + H2O (R08042, EC 1.-.-.-). Catalysed by N-ethylmaleimide reductase: KSS97_19200, KSS97_14715.
